Fatty acid biosynthesis in Echinostoma caproni

Class: Lipid metabolism. Proteins placed by automatic annotation (unreviewed entries).

Member: very-long-chain (3R)-3-hydroxyacyl-CoA dehydratase (EC 4.2.1.134). Genes: ECPE_LOCUS11626 (A0A183AXE1), ECPE_LOCUS14588 (A0A3P8HMA9)
  a very-long-chain (3R)-3-hydroxyacyl-CoA = a very-long-chain (2E)-enoyl-CoA + H2O [RHEA:45812]
Other members. Genes: ECPE_LOCUS7857 (A0A183ALM2)
